HCN4: predicted functional interactions
Reactome functional interaction network. Organism: Homo sapiens.

- HCN4 has a predicted functional interaction (classifier score) with HCN1 (0.99), HCN2 (0.99), HCN3 (0.98).